Organism: Cucumis sativus L.
Source: MapMan bin assignment (PLAZA 5.0)

Genes assigned to this bin (19):
CsaV3_1G002570, CsaV3_2G003980, CsaV3_2G035480, CsaV3_2G035490, CsaV3_3G017400, CsaV3_3G044450, CsaV3_4G010200, CsaV3_4G010210, CsaV3_4G010220, CsaV3_4G010240, CsaV3_4G027260, CsaV3_5G006540, CsaV3_5G029710, CsaV3_5G038600, CsaV3_5G038610, CsaV3_6G022040, CsaV3_6G043640, CsaV3_6G052410, CsaV3_7G033020

MapMan bin: Phytohormone action > signalling peptides > CRP (cysteine-rich-peptide) category > RALF/RALFL-peptide activity > RALF-peptide receptor (CrRLK1L)
Identifier: 11.10.2.4.2
Parent bin: Phytohormone action > signalling peptides > CRP (cysteine-rich-peptide) category > RALF/RALFL-peptide activity
